Aromatic Compound degradation in Pseudomonas psychrotolerans PRS08 11306
Subsystem of EMBL GEMs Pseudomonas psychrotolerans PRS08 11306, a genome-scale metabolic model of Pseudomonas psychrotolerans PRS08 11306. It holds 5 reactions and 5 genes.
The model file names no subsystems; reactions are grouped by the subsystem or pathway that their identifiers have in BiGG, VMH, KEGG or MetaCyc, so a group may be only a fragment of its pathway.

- CoA + 4 H+ + O-Succinylbenzoyl-CoA <-> Succinyl-CoA + Benzoyl-CoA in the cytosol. Benzoylsuccinyl-CoA thiolase, no gene assigned.
- 4-Hydroxybenzoate + Succinyl-CoA <-> Succinate + 4 hydroxybenoyl CoA in the cytosol. Succinyl:4-hydroxybenzoate CoA transferase, no gene assigned.
- 6 H+ + 4 hydroxybenoyl CoA + Ferredoxin (reduced form 4:2) -> H2O + Benzoyl-CoA + Ferredoxin (oxidized form 4:2) in the cytosol. 4-hydroxybenzoylCoA reducatse, encoded by WP_074529577.1 and WP_074529578.1 and WP_074529608.1.
- H2O + NAD+ + Benzaldehyde -> 2 H+ + NADH + Benzoate in the cytosol. Benzaldehyde dehydrogenase (EC 1.2.1.29), encoded by WP_074529676.1.
- H2O + NAD+ + 4-Hydroxybenzaldehyde -> 4-Hydroxybenzoate + 2 H+ + NADH in the cytosol. VNDH 2 (EC 1.2.1.64), encoded by WP_074529668.1.